# Bacterial secretion system - Paracoccus sanguinis
KEGG pathway psan03070
Organism: Paracoccus sanguinis (Prokaryotes > Bacteria > Alphaproteobacteria > Paracoccus)
Derived from the reference map by orthology, which does not show that the pathway is active here.
Class: Environmental Information Processing > Membrane transport

## Genes
- HGN31_05335: TolC family outer membrane protein [K12340]
- sctJ (HGN31_15570): type III secretion inner membrane ring lipoprotein SctJ [K03222]
- sctR (HGN31_15540): type III secretion system export apparatus subunit SctR [K03226]
- sctS (HGN31_15535): type III secretion system export apparatus subunit SctS [K03227]
- HGN31_15530: EscT/YscT/HrcT family type III secretion system export apparatus protein [K03228]
- HGN31_15525: EscU/YscU/HrcU family type III secretion system export apparatus switch protein [K03229]
- sctV (HGN31_15490): type III secretion system export apparatus subunit SctV [K03230]
- HGN31_15555: FliI/YscN family ATPase [K03224; EC 7.4.2.8]
- HGN31_15545: hypothetical protein [K03225]
- HGN31_15560: hypothetical protein [K03223]
- secD (HGN31_00340): protein translocase subunit SecD [K03072]
- secF (HGN31_00345): protein translocase subunit SecF [K03074]
- secE (HGN31_09355): preprotein translocase subunit SecE [K03073]
- secG (HGN31_14805): preprotein translocase subunit SecG [K03075]
- secY (HGN31_05825): preprotein translocase subunit SecY [K03076]
- yajC (HGN31_00335): preprotein translocase subunit YajC [K03210]
- yidC (HGN31_10595): membrane protein insertase YidC [K03217]
- secA (HGN31_10365): preprotein translocase subunit SecA [K03070; EC 7.4.2.8]
- ftsY (HGN31_14390): signal recognition particle-docking protein FtsY [K03110]
- secB (HGN31_07785): protein-export chaperone SecB [K03071]
- ffh (HGN31_12050): signal recognition particle protein [K03106; EC 3.6.5.4]
- HGN31_11905: sec-independent translocation protein MttA [K03116]
- tatB (HGN31_11910): twin-arginine translocase subunit TatB [K03117]
- tatC (HGN31_11915): twin-arginine translocase subunit TatC [K03118]
